Arsenic uptake and detoxification

Organism: Brassica juncea
Source: Plant Reactome R-BJU-9618218; GO: arsenate ion transmembrane transport (GO:1901684)

Inferred computationally, by protein orthology, from the curated rice pathway; names of forms and residue numbers follow that pathway's proteins.

Parent pathway: Response to heavy metals

Steps (the source gives no order):

1. Arsenite import by aquaporins
Inputs: arsenite(3-) [extracellular region]
Outputs: arsenite(3-) [cytosol]
Enzyme or catalyst: Aquaporins [plasma membrane], arsenite transmembrane transporter activity
Where:
  Aquaporins = any of Homologues of NIP1;1, Homologues of NIP3;1, Homologues of PIP2;4, Homologues of PIP2;7
  Homologues of NIP1;1 = any of BjuA05g09490S, BjuB06g48810S, BjuB07g14530S, BjuB03g30430S, BjuB07g19430S, BjuA05g09510S, BjuA01g34870S, BjuA05g21990S, BjuA08g08120S, BjuB05g48070S, BjuA03g13930S, BjuB02g60580S, BjuA05g21980S
  Homologues of NIP3;1 = any of BjuB05g14540S, BjuA02g15640S, BjuA03g33470S, BjuB08g33220S, BjuA07g18630S
  Homologues of PIP2;4 = any of BjuB08g06940S, BjuA03g40710S, BjuB08g43130S, BjuA09g19880S, BjuA05g07430S, BjuB06g50660S, BjuB05g29050S
  Homologues of PIP2;7 = any of BjuB02g73910S, BjuA01g40670S

2. Conversion of As(V) to As(III)
Inputs: arsenate + GSH
Outputs: GSSG + arsenite(3-)
Takes place in: cytosol
Enzyme or catalyst: BjuA02g00060S, arsenate reductase (glutaredoxin) activity (EC 1.20.4.1)
Where:
  arsenate = arsenic acid
  GSH = glutathionate(1-)
  GSSG = glutathione disulfide(2-)

3. Sequesteration of As(III)
Inputs: As(III)-PC [cytosol]
Outputs: As(III)-PC [plant-type vacuole]
Enzyme or catalyst: Homologues of ABCC1 [plant-type vacuole membrane], ATPase-coupled arsenite transmembrane transporter activity (EC 7.3.2.7)
Where:
  As(III)-PC = complex of GSH, arsenite(3-)
  Homologues of ABCC1 = any of BjuB04g16770S, BjuB06g49050S, BjuB03g30910S, BjuA09g28680S, BjuB04g16780S, BjuA09g28690S, BjuB03g45740S, BjuA08g20490S, BjuA05g09140S

Members (37): BjuA01g34870S, BjuA01g40670S, BjuA02g00060S, BjuA02g15640S, BjuA03g13930S, BjuA03g33470S, BjuA03g40710S, BjuA05g07430S, BjuA05g09140S, BjuA05g09490S, BjuA05g09510S, BjuA05g21980S, BjuA05g21990S, BjuA07g18630S, BjuA08g08120S, BjuA08g20490S, BjuA09g19880S, BjuA09g28680S, BjuA09g28690S, BjuB02g60580S, BjuB02g73910S, BjuB03g30430S, BjuB03g30910S, BjuB03g45740S, BjuB04g16770S, BjuB04g16780S, BjuB05g14540S, BjuB05g29050S, BjuB05g48070S, BjuB06g48810S, BjuB06g49050S, BjuB06g50660S, BjuB07g14530S, BjuB07g19430S, BjuB08g06940S, BjuB08g33220S, BjuB08g43130S